Pentose and glucuronate interconversion in Caldicellulosiruptor changbaiensis

Class: Carbohydrate metabolism. Proteins placed by automatic annotation (unreviewed entries).

Member: mannonate dehydratase (EC 4.2.1.8). Genes: uxuA (ELD05_04220, A0A3T0D4E4)
  D-mannonate = 2-dehydro-3-deoxy-D-gluconate + H2O [RHEA:20097]
Member: glucuronate isomerase (EC 5.3.1.12). Genes: uxaC (ELD05_06410, A0A3T0D5J0)
  aldehydo-D-galacturonate = keto-D-tagaturonate [RHEA:27702]
  D-glucuronate = D-fructuronate [RHEA:13049]
